One subsystem of AGORA2 Bacteroides caecimuris I48, a genome-scale metabolic model of Bacteroides caecimuris I48, version 2.01: 6 reactions and 11 genes.

- D-Glutamate ⇌ L-glutamate in the cytosol. glutamate racemase (EC 5.1.1.3), encoded by ADH74_RS12685.
- ATP + L-glutamate + Ammonium → ADP + L-glutamine + H+ + phosphate in the cytosol. Glutamine Synthetase (EC 6.3.1.2), encoded by ADH74_RS05315 or ADH74_RS17170.
- L-glutamine + H2O → L-glutamate + Ammonium in the cytosol. glutaminase (EC 1.4.1.13, 1.4.7.1, 3.5.1.2, 3.5.1.38, 4.3.3.6, 6.3.4.2, 6.3.5.2, 6.3.5.4, 6.3.5.5), encoded by (ADH74_RS17345 or ADH74_RS15440 or ADH74_RS16155) or ADH74_RS10420.
- L-glutamate + H2O + NAD+ → 2-Oxoglutarate + H+ + NADH + Ammonium in the cytosol. glutamate dehydrogenase (NAD) (EC 1.4.1.4), encoded by ADH74_RS07495 or ADH74_RS07390.
- L-glutamate + H2O + NADP+ ⇌ 2-Oxoglutarate + H+ + NADPH + Ammonium in the cytosol. glutamate dehydrogenase (NADP) (EC 1.4.1.4), encoded by ADH74_RS07390.
- 2 L-glutamate + NADP+ ⇌ 2-Oxoglutarate + L-glutamine + H+ + NADPH in the cytosol. L-Glutamate:NADP+ oxidoreductase (transaminating) (EC 1.4.1.13), encoded by ADH74_RS17125 and ADH74_RS17130.

Subsystem: Glutamate metabolism